Organism: Hungatella effluvii. Proteins placed by automatic annotation (unreviewed entries).

Sub-pathway: L-asparagine from L-aspartate (ammonia route)
Step 1 of 1: aspartate--ammonia ligase (EC 6.3.1.1). Genes: asnA (DFR60_105255, A0A2V3YK19)
  L-aspartate + NH4(+) + ATP = L-asparagine + AMP + diphosphate + H(+) [RHEA:11372]

Pathway: L-asparagine biosynthesis (amino-acid biosynthesis) in Hungatella effluvii.
